L-lysine biosynthesis via DAP pathway in Schizosaccharomyces japonicus yFS275

Class: Amino-acid biosynthesis. Proteins placed by automatic annotation (unreviewed entries).

Sub-pathway: (S)-tetrahydrodipicolinate from L-aspartate
Step 2 of 4: aspartate-semialdehyde dehydrogenase (EC 1.2.1.11). Genes: hom2 (SJAG_00234, B6JV33)
  L-aspartate 4-semialdehyde + phosphate + NADP(+) = 4-phospho-L-aspartate + NADPH + H(+) [RHEA:24284]
